Oxidative phosphorylation - Microplitis demolitor
KEGG pathway mdl00190
Organism: Microplitis demolitor (Eukaryotes > Animals > Insects > Hymenoptera)
Genes are placed on KEGG's reference pathway by orthology. The organism may not use every step.
Class: Metabolism > Energy metabolism

Reactions:
- Succinate + Quinone => Fumarate + Hydroquinone. Quinone + Succinate <=> Hydroquinone + Fumarate (R02164, EC 1.3.5.1). Catalysed by succinate dehydrogenase (ubiquinone) flavoprotein subunit: SdhA (103570957), 103571148; succinate dehydrogenase (ubiquinone) iron-sulfur subunit: SdhB (103572180); succinate dehydrogenase (ubiquinone) cytochrome b560 subunit: 103574055; succinate dehydrogenase (ubiquinone) membrane anchor subunit: SdhD (103568983).
- Ubiquinone + NADH + H+ => Ubiquinol + NAD+. Ubiquinone + NADH + H+ + 4 H+ <=> Ubiquinol + NAD+ + 4 H+ (R11945, EC 7.1.1.2). Catalysed by NADH dehydrogenase (ubiquinone) Fe-S protein 1: ND-75 (103577809); NADH dehydrogenase (ubiquinone) Fe-S protein 2: ND-49 (103578653); NADH dehydrogenase (ubiquinone) Fe-S protein 3: ND-30 (103575903); NADH dehydrogenase (ubiquinone) Fe-S protein 7: 103579488; NADH dehydrogenase (ubiquinone) Fe-S protein 8: ND-23 (103570172); NADH dehydrogenase (ubiquinone) flavoprotein 1: 103568139, ND-51 (103573030); NADH dehydrogenase (ubiquinone) flavoprotein 2: ND-24 (103568293).
- Ubiquinone + Succinate <=> Ubiquinol + Fumarate (R13223, EC 1.3.5.1). Catalysed by succinate dehydrogenase (ubiquinone) flavoprotein subunit: SdhA, 103571148; succinate dehydrogenase (ubiquinone) iron-sulfur subunit: SdhB.

Other genes on the map:
- ND-18 (103569598): NADH dehydrogenase [ubiquinone] iron-sulfur protein 4, mitochondrial [K03937]
- ND-15 (103570624): uncharacterized protein LOC103570624 [K03938]
- ND-13A (103573601): NADH dehydrogenase [ubiquinone] iron-sulfur protein 6, mitochondrial [K03939]
- 106693539: NADH dehydrogenase [ubiquinone] 1 alpha subcomplex subunit 1 [K03945]
- ND-B8 (103569303): NADH dehydrogenase [ubiquinone] 1 alpha subcomplex subunit 2 [K03946]
- ND-MLRQ (103578854): cytochrome c oxidase subunit NDUFA4 [K03948]
- ND-13B (103568327): NADH dehydrogenase [ubiquinone] 1 alpha subcomplex subunit 5 [K03949]
- ND-B14 (103568451): NADH dehydrogenase [ubiquinone] 1 alpha subcomplex subunit 6 [K03950]
- 103578888: NADH dehydrogenase [ubiquinone] 1 alpha subcomplex subunit 7-like [K03951]
- ND-19 (103578582): NADH dehydrogenase [ubiquinone] 1 alpha subcomplex subunit 8 [K03952]
- ND-39 (103572399): NADH dehydrogenase [ubiquinone] 1 alpha subcomplex subunit 9, mitochondrial [K03953]
- ND-42 (103580970): NADH dehydrogenase [ubiquinone] 1 alpha subcomplex subunit 10, mitochondrial [K03954]
- ND-ACP (103580383): acyl carrier protein, mitochondrial isoform X1 [K03955]
- ND-B14.7 (103577758): uncharacterized protein LOC103577758 [K03956]
- ND-B17.2 (103580122): probable NADH dehydrogenase [ubiquinone] 1 alpha subcomplex subunit 12 [K11352]
- ND-B16.6 (103571660): NADH dehydrogenase [ubiquinone] 1 alpha subcomplex subunit 13 [K11353]
- Ndufb2 (103575209): NADH dehydrogenase [ubiquinone] 1 beta subcomplex subunit 2, mitochondrial [K03958]
- ND-B12 (103580981): NADH dehydrogenase [ubiquinone] 1 beta subcomplex subunit 3 [K03959]
- ND-B15 (106693044): uncharacterized protein LOC106693044 isoform X1 [K03960]
- ND-SGDH (103580236): NADH dehydrogenase [ubiquinone] 1 beta subcomplex subunit 5, mitochondrial [K03961]
- ND-B17 (103571466): uncharacterized protein LOC103571466 [K03962]
- ND-B18 (103575956): NADH dehydrogenase [ubiquinone] 1 beta subcomplex subunit 7 [K03963]
- ND-ASHI (103580468): NADH dehydrogenase [ubiquinone] 1 beta subcomplex subunit 8, mitochondrial [K03964]
- ND-B22 (103569899): NADH dehydrogenase [ubiquinone] 1 beta subcomplex subunit 9 [K03965]
- ND-PDSW (103574145): NADH dehydrogenase [ubiquinone] 1 beta subcomplex subunit 10 [K03966]
- NP15.6 (103571622): NADH dehydrogenase [ubiquinone] 1 beta subcomplex subunit 11, mitochondrial [K11351]
- ND-B14.5B (103569593): uncharacterized protein LOC103569593 [K03968]
- RFeSP (103569693): cytochrome b-c1 complex subunit Rieske, mitochondrial [K00411; EC 7.1.1.8]
- Cyt-c1 (103569618): cytochrome c1, heme protein, mitochondrial [K00413]
- UQCR-C2 (103573695): cytochrome b-c1 complex subunit 2, mitochondrial [K00415]
- UQCR-11 (103569894): cytochrome b-c1 complex subunit 6, mitochondrial [K00416]
- 106693053: cytochrome b-c1 complex subunit 7-like [K00417]
- UQCR-Q (103569441): cytochrome b-c1 complex subunit 8 [K00418]
- 103577889: cytochrome b-c1 complex subunit 9 [K00419]
- 103568555: cytochrome b-c1 complex subunit 10 [K00420]
- Cox10 (103572095): protoheme IX farnesyltransferase, mitochondrial [K02257; EC 2.5.1.141]
- COX4 (103575685): cytochrome c oxidase subunit 4 isoform 1, mitochondrial [K02263]
- COX5A (103573147): cytochrome c oxidase subunit 5A, mitochondrial [K02264]
- 103575688: cytochrome c oxidase subunit 5B, mitochondrial [K02265]
- 103568483: cytochrome c oxidase subunit 6A1, mitochondrial-like [K02266]
- 103569516: cytochrome c oxidase subunit 6C [K02268]
- COX7C (106693194): cytochrome c oxidase subunit 7C, mitochondrial-like [K02272]
- Cox11 (103568220): cytochrome c oxidase assembly protein COX11, mitochondrial [K02258]
- 103570265: cytochrome c oxidase assembly protein COX15 homolog [K02259; EC 1.17.99.9]
- 103580366: cytochrome c oxidase copper chaperone [K02260]
- CytC (103580515): cytochrome c [K08738]
- blw (103579622): ATP synthase subunit alpha, mitochondrial [K02132]
- ATPsynbeta (103580396): ATP synthase subunit beta, mitochondrial [K02133; EC 7.1.2.2]
- ATPsyngamma (103571433): ATP synthase subunit gamma, mitochondrial [K02136]
- ATPsyndelta (103570553): ATP synthase subunit delta, mitochondrial [K02134]
- 103575733: ATP synthase subunit epsilon, mitochondrial-like isoform X1 [K02135]
- ATPsynO (103575620): ATP synthase subunit O, mitochondrial [K02137]
- ATPsynB (103575000): ATP synthase subunit b, mitochondrial [K02127]
- ATPsynC (103571705): ATP synthase lipid-binding protein, mitochondrial [K02128]
- 103574422: ATP synthase subunit d, mitochondrial [K02138]
- ATPsynF (103579649): putative ATP synthase subunit f, mitochondrial [K02130]
- 103575510: ATP synthase subunit g, mitochondrial-like [K02140]
- ATPsynCF6 (103571786): ATP synthase-coupling factor 6, mitochondrial [K02131]
- 103575260: V-type proton ATPase catalytic subunit [K02145; EC 7.1.2.2]
- Vha55 (103571838): V-type proton ATPase subunit [K02147]
- Vha44 (103579810): V-type proton ATPase subunit [K02148]

Modules complete in this genome:
- NADH dehydrogenase (ubiquinone) Fe-S protein/flavoprotein complex, mitochondria (M00143)
- Succinate dehydrogenase (ubiquinone) (M00148)
- V-type ATPase, eukaryotes (M00160)
